MapMan bin: RNA processing > pre-mRNA splicing > U2-type-intron-specific major spliceosome > U2 small nuclear ribonucleoprotein particle (snRNP) > U2AF pre-RNA splicing auxiliary factor heterodimer > small subunit U2AF1/U2AF35
Species: Triticum dicoccoides
Database: MapMan bin assignment (PLAZA 5.0)
Identifier: 16.2.1.2.11.1
Parent bin: RNA processing > pre-mRNA splicing > U2-type-intron-specific major spliceosome > U2 small nuclear ribonucleoprotein particle (snRNP) > U2AF pre-RNA splicing auxiliary factor heterodimer

Genes assigned to this bin (6):
- LOC119276498 (splicing factor U2af small subunit B-like)
- LOC119310854 (splicing factor U2af small subunit A-like)
- LOC119268635 (splicing factor U2af small subunit B-like)
- TRIDC1BG067430
- LOC119302054 (splicing factor U2af small subunit A-like)
- LOC119291921 (splicing factor U2af small subunit B-like)
